Coenzyme metabolism > chlorophyll metabolism > chlorophyll catabolism > PAO-phyllobilin pathway > red chlorophyll catabolite reductase (RCCR)
Brassica rapa, MapMan bin assignment (PLAZA 5.0)

Identifier: 7.13.2.5.4
Parent bin: Coenzyme metabolism > chlorophyll metabolism > chlorophyll catabolism > PAO-phyllobilin pathway

Genes assigned to this bin (1):
- BraA01t00176Z
